A KEGG organism pathway
Organism: Misgurnus anguillicaudatus (oriental weatherfish) (Eukaryotes > Animals > Fishes > Cypriniformes)
Genes are placed on KEGG's reference pathway by orthology. The organism may not use every step.

Genes
* dntt (129416672): DNA nucleotidylexotransferase [K00977; EC 2.7.7.31]
* poll (129444350): DNA polymerase lambda [K03512; EC 2.7.7.7, 4.2.99.-]
* polm (129446480): DNA polymerase mu [K03513; EC 2.7.7.7]
* fen1 (129425897): flap endonuclease-1 [K04799; EC 3.1.-.-]
* 129442432: flap endonuclease-1 [K04799; EC 3.1.-.-]
* prkdc (129446406): DNA-dependent protein kinase catalytic subunit [K06642; EC 2.7.11.1]
* lig4 (129423961): DNA ligase 4 [K10777; EC 6.5.1.1]
* mre11a (129437439): double-strand break repair protein MRE11 [K10865]
* rad50 (129423880): DNA repair protein RAD50 [K10866; EC 3.6.-.-]
* xrcc6 (129421020): ATP-dependent DNA helicase 2 subunit 1 [K10884]
* xrcc5 (129452161): ATP-dependent DNA helicase 2 subunit 2 [K10885]
* xrcc4 (129446540): DNA-repair protein XRCC4 [K10886]
* dclre1c (129432572): DNA cross-link repair 1C protein [K10887; EC 3.1.-.-]
* nhej1 (129451093): non-homologous end-joining factor 1 [K10980]

Name of this pathway: Non-homologous end-joining - Misgurnus anguillicaudatus (oriental weatherfish)
KEGG pathway manu03450
Class: Genetic Information Processing > Replication and repair
